Pentose and glucuronate interconversion in Devosia chinhatensis

Class: Carbohydrate metabolism. Proteins placed by automatic annotation (unreviewed entries).

Member: glucuronate isomerase (EC 5.3.1.12). Genes: VE26_00825 (A0A0F5FIQ3)
  D-glucuronate = D-fructuronate [RHEA:13049]
Member: mannonate dehydratase (EC 4.2.1.8). Genes: uxuA (VE26_11075, A0A0F5FEN9)
  D-mannonate = 2-dehydro-3-deoxy-D-gluconate + H2O [RHEA:20097]
